Organism: Micropruina glycogenica, genome GCF_900289045.1 (Actinomycetota); 8 of 12 orthologous groups of one pathway present.

- MenF, Isochorismate synthase (COG1169; EC 5.4.4.2): MPLG2_RS01550 (WP_231935745.1, 416 aa)
- MenD, 2-succinyl-5-enolpyruvyl-6-hydroxy-3-cyclohexene-1-carboxylate synthase (COG1165; EC 2.2.1.9): MPLG2_RS01520 (WP_105184621.1, 535 aa)
- MenH, 2-succinyl-6-hydroxy-2,4-cyclohexadiene-1-carboxylate synthase (COG0596; EC 4.2.99.20): MPLG2_RS01715 (WP_105187407.1, 269 aa), MPLG2_RS02035 (WP_105184702.1, 300 aa), MPLG2_RS03400 (WP_231935769.1, 333 aa), MPLG2_RS05205 (WP_231935828.1, 271 aa), MPLG2_RS08035 (WP_105185678.1, 523 aa), MPLG2_RS10025 (WP_158681036.1, 211 aa), MPLG2_RS10185 (WP_105186023.1, 261 aa), MPLG2_RS10900 (WP_158681068.1, 278 aa), MPLG2_RS13790 (WP_197709952.1, 280 aa)
- MenE/FadK, O-succinylbenzoic acid-CoA ligase (COG0318; EC 6.2.1.26): MPLG2_RS00515 (WP_105184454.1, 461 aa), MPLG2_RS01505 (WP_105184618.1, 360 aa), MPLG2_RS05020 (WP_105185199.1, 556 aa), MPLG2_RS16940 (WP_105187162.1, 520 aa)
- MenB, 1,4-dihydroxy-2-naphthoyl-CoA synthase (COG0447; EC 4.1.3.36): MPLG2_RS13080 (WP_105186511.1, 302 aa)
- FadM, 1,4-dihydroxy-2-naphthoyl-CoA hydrolase (COG0824; EC 3.1.2.28): MPLG2_RS02415 (WP_105184759.1, 291 aa)
- MenA, 1,4-dihydroxy-2-naphthoate polyprenyltransferase (COG1575; EC 2.5.1.74): MPLG2_RS01510 (WP_105184619.1, 292 aa)
- Add, 6-amino-6-deoxyfutalosine deaminase (COG1816; EC 3.5.4.40): MPLG2_RS15600 (WP_105186941.1, 336 aa)
Not found in this genome: MenC (COG1441), MqnA (COG1427), MtnN (COG0775), MqnD (COG2107)

Pathway or system: Menaquinone biosynthesis.
